# Solute transport > primary active transport > P-type ATPase superfamily > P2 family > P2A-type calcium cation-transporting ATPase (ECA)

Organism: Zostera marina
Source: MapMan bin assignment (PLAZA 5.0)

Genes assigned to this bin (4):
Zosma01g18880, Zosma02g00650, Zosma05g29100, Zosma06g28200

Identifier: 24.1.2.2.1
Parent bin: Solute transport > primary active transport > P-type ATPase superfamily > P2 family
